Organism: Pyrolobus fumarii 1A, genome GCF_000223395.1 (Crenarchaeota); 9 of 11 orthologous groups of one pathway present.

- PrsA, Phosphoribosylpyrophosphate synthetase (COG0462; EC 2.7.6.1): PYRFU_RS03475 (WP_014026251.1, 301 aa)
- HisG, ATP phosphoribosyltransferase (COG0040; EC 2.4.2.17): PYRFU_RS07135 (WP_014026986.1, 290 aa)
- HisI2, Phosphoribosyl-ATP pyrophosphohydrolase (COG0140; EC 3.6.1.31): PYRFU_RS09030 (WP_048192023.1, 110 aa)
- HisI1, Phosphoribosyl-AMP cyclohydrolase (COG0139; EC 3.5.4.19): PYRFU_RS05140 (WP_048192481.1, 131 aa)
- HisA, Phosphoribosylformimino-5-aminoimidazole carboxamide ribonucleotide (ProFAR) isomerase (COG0106; EC 5.3.1.16): PYRFU_RS07130 (WP_014026985.1, 235 aa)
- HisF, Imidazole glycerol-phosphate, synthase subunit (COG0107; EC 4.3.2.10): PYRFU_RS07125 (WP_014026984.1, 252 aa)
- HisH, Imidazole glycerol-phosphate synthase, glutamine amidotransferase subunit (COG0118; EC 4.3.2.10): PYRFU_RS05135 (WP_014026577.1, 215 aa)
- HisB2, Imidazole glycerol-phosphate dehydratase (COG0131; EC 4.2.1.19): PYRFU_RS08460 (WP_014027255.1, 189 aa)
- HisD, Histidinol dehydrogenase (COG0141; EC 1.1.1.23): PYRFU_RS07110 (WP_014026982.1, 429 aa)
Not found in this genome: HisB1/GmhB (COG0241), HIS2 (COG1387)

Pathway or system: Histidine biosynthesis.
